Organism: Ananas comosus
Source: MapMan bin assignment (PLAZA 5.0)

Genes assigned to this bin (1):
- LOC109728875 (THO complex subunit 7A-like)

MapMan bin: RNA processing > messenger ribonucleoparticle (mRNP) export > TREX/THO mRNP trafficking complex > THO subcomplex > component THOC7
Identifier: 16.10.1.1.6
Parent bin: RNA processing > messenger ribonucleoparticle (mRNP) export > TREX/THO mRNP trafficking complex > THO subcomplex
